Pathway: Nucleotide excision repair - Staphylococcus equorum
KEGG pathway seqo03420
Organism: Staphylococcus equorum (Prokaryotes > Bacteria > Bacilli > Staphylococcus)
Genes are placed on KEGG's reference pathway by orthology. The organism may not use every step.
Only part of this genome's gene assignments is listed here.
Class: Genetic Information Processing > Replication and repair

Genes
  SE1039_16910: DNA ligase LigA [K01972; EC 6.5.1.2]
  SE1039_15110: DNA polymerase I [K02335; EC 2.7.7.7]
  SE1039_16920: ATP-dependent DNA helicase PcrA [K03657; EC 5.6.2.4]
  SE1039_05870: excinuclease ABC subunit A [K03701]
  SE1039_05860: excinuclease ABC subunit B [K03702]
  SE1039_08960: excinuclease ABC subunit C [K03703]
  SE1039_02590: transcription-repair coupling factor [K03723; EC 5.6.2.4]
